# Two-component system - Pseudoduganella chitinolytica
KEGG pathway tct02020
Organism: Pseudoduganella chitinolytica (Prokaryotes > Bacteria > Betaproteobacteria > Pseudoduganella)
Derived from the reference map by orthology, which does not show that the pathway is active here.
Class: Environmental Information Processing > Signal transduction

Interactions and regulation (reference wiring, genes placed by orthology)
Key: -> activation, -| inhibition, => induced expression, =| repressed expression, --- binding, -+- dissociation, ..> indirect effect, -/- lost interaction, ... state change.
Orthophosphate is linked to phoR (relation type not given)
phoR -> phoB (phosphorylation)
phoB => PX653_05855 [ALP]/PX653_05860 [ALP]
Nitrate/Nitrite is linked to PX653_06340 [narX] (relation type not given)
PX653_06340 [narX] -> PX653_06345 [narL]/PX653_21640 [narL] (phosphorylation)
Potassium cation is linked to PX653_02675 [envZ] (relation type not given)
PX653_02675 [envZ] -> ompR (phosphorylation)
Copper is linked to PX653_19925 [cusS] (relation type not given)
PX653_19925 [cusS] -> PX653_19920 [cusR] (phosphorylation)
Potassium cation -> PX653_17510 [kdpD]
PX653_17510 [kdpD] -> kdpE (phosphorylation)
kdpE => kdpA; kdpB; kdpC
PX653_00225 [tctE] -> PX653_00230 [tctD] (phosphorylation)
PX653_05165 [glnD] -> PX653_11535 [glnB]
PX653_11535 [glnB] -> glnL
glnL -> ntrC (phosphorylation)
ntrC => PX653_18825 [glnA]
Nitrogen is linked to glnL and PX653_16685 [ntrY] (relation type not given)
PX653_16685 [ntrY] -> PX653_16680 [ntrX] (phosphorylation)
PX653_17390 [pilS] -> the complex of PX653_17385 [pilR] + PX653_24695 [rpoN] (phosphorylation)
the complex of PX653_17385 [pilR] + PX653_24695 [rpoN] => PX653_18510 [pilA]
PX653_07810 [dctD] => PX653_04815 [dctA]
PX653_01200 [glrK] -> the complex of PX653_01190 [glrR] + PX653_24695 [rpoN] (phosphorylation)
the complex of PX653_17175 [pilJ] + PX653_17170 [chpA] + PX653_17180 [pilI] -> PX653_17190 [pilG]; PX653_17185 [pilH] (phosphorylation)
the complex of cheA/PX653_00335 [cheA]/PX653_00910 [cheA] + PX653_21865 [aer] group (PX653_21865 [aer], PX653_00320 [mcp], PX653_00340 [mcp], PX653_00345 [mcp], PX653_01900 [mcp], PX653_03015 [mcp], PX653_04310 [mcp], PX653_06455 [mcp], PX653_06460 [mcp], PX653_07690 [mcp], PX653_10180 [mcp], PX653_13600 [mcp], PX653_14470 [mcp], PX653_14640 [mcp], PX653_15695 [mcp], PX653_15900 [mcp], PX653_16610 [mcp], PX653_22625 [mcp], PX653_23095 [mcp], PX653_26590 [mcp], PX653_27010 [mcp], PX653_27235 [mcp], PX653_27500 [mcp]) + PX653_00350 [cheW] group (PX653_00350 [cheW], PX653_02700 [cheW], PX653_03010 [cheW], PX653_09640 [cheW], PX653_23825 [cheW]) -> cheY group (cheY, PX653_00325 [cheY], PX653_00380 [cheY], PX653_03000 [cheY], PX653_13405 [cheY], PX653_19655 [cheY]); PX653_00360 [cheB] group (PX653_00360 [cheB], PX653_03030 [cheB], PX653_04090 [cheB], PX653_23075 [cheB]); PX653_03980 [cheV] (phosphorylation)
PX653_00360 [cheB] group -| PX653_21865 [aer] group (demethylation)
PX653_00355 [cheR] group (PX653_00355 [cheR], PX653_03020 [cheR], PX653_04320 [cheR], PX653_23070 [cheR]) -> PX653_21865 [aer] group (methylation)
the complex of PX653_12720 [wspA] + PX653_12725 [wspB]/PX653_12735 [wspD] + PX653_12740 [wspE] -> PX653_12750 [wspR]; cheB (phosphorylation)
cheB -| PX653_12720 [wspA] (demethylation)
PX653_12750 [wspR] is linked to 3',5'-Cyclic diGMP (relation type not given)
PX653_12730 [wspC] -> PX653_12720 [wspA] (methylation)
CAI-1 is linked to PX653_27900 [cqsS] (relation type not given)
Succinate/Fumarate is linked to PX653_25885 [dctS] (relation type not given)
PX653_25885 [dctS] -> PX653_25880 [dctR] (phosphorylation)
PX653_25880 [dctR] => PX653_17725 [dctP]/PX653_17760 [dctP]/PX653_25890 [dctP]; PX653_17620 [dctQ]/PX653_25895 [dctQ]; PX653_17625 [dctM]/PX653_25900 [dctM]
PX653_24695 [rpoN] => PX653_07805 [aauS]
L-Glutamate is linked to PX653_07805 [aauS] (relation type not given)
PX653_06505 [regB] -> PX653_06510 [regA] (phosphorylation)
PX653_06510 [regA] => PX653_08295 [CYC] group (PX653_08295 [CYC], PX653_15525 [CYC], PX653_17820 [CYC], PX653_27340 [CYC]); petA; PX653_23425 [CYC1]; ccoN; ccoO; PX653_21830 [ccoQ]; ccoP; PX653_11440 [cydA]; cydB
3-Hydroxy-palmitic acid methyl ester is linked to PX653_06730 [phcS] (relation type not given)
flgM -| PX653_04585 [fliA]/PX653_26265 [fliA]/PX653_28000 [fliA]

Genes
phoR (PX653_10825): phosphate regulon sensor histidine kinase PhoR [K07636; EC 2.7.13.3]
phoB (PX653_10830): phosphate regulon transcriptional regulator PhoB [K07657]
PX653_05855: alkaline phosphatase [K01077; EC 3.1.3.1]
PX653_05860: alkaline phosphatase [K01077; EC 3.1.3.1]
PX653_20080: alkaline phosphatase D family protein [K01113; EC 3.1.3.1]
PX653_22535: alkaline phosphatase D family protein [K01113; EC 3.1.3.1]
PX653_26900: alkaline phosphatase D family protein [K01113; EC 3.1.3.1]
pstS (PX653_10855): phosphate ABC transporter substrate-binding protein PstS [K02040]
PX653_02675: ATP-binding protein [K07638; EC 2.7.13.3]
ompR (PX653_02680): two-component system response regulator OmpR [K07659]
PX653_00465: DegQ family serine endoprotease [K04771; EC 3.4.21.107]
PX653_03415: Do family serine endopeptidase [K04771; EC 3.4.21.107]
PX653_02540: efflux RND transporter periplasmic adaptor subunit [K07799]
PX653_24405: efflux RND transporter periplasmic adaptor subunit [K07799]
PX653_02545: efflux RND transporter permease subunit [K07788]
PX653_24410: efflux RND transporter permease subunit [K07788]
PX653_02550: efflux RND transporter permease subunit [K07789]
PX653_19925: heavy metal sensor histidine kinase [K07644; EC 2.7.13.3]
PX653_19920: heavy metal response regulator transcription factor [K07665]
flhD (PX653_02970): flagellar transcriptional regulator FlhD [K02403]
flhC (PX653_02975): flagellar transcriptional regulator FlhC [K02402]
PX653_00120: flagellin [K02406]
PX653_04715: flagellin [K02406]
PX653_06050: flagellin [K02406]
PX653_09220: flagellin [K02406]
PX653_19320: flagellin [K02406]
PX653_04585: FliA/WhiG family RNA polymerase sigma factor [K02405]
PX653_26265: sigma-70 family RNA polymerase sigma factor [K02405]
PX653_28000: RNA polymerase sigma factor FliA [K02405]
motA (PX653_02985): flagellar motor stator protein MotA [K02556]
motA (PX653_04580): flagellar motor stator protein MotA [K02556]
PX653_28005: flagellar motor protein [K02556]
PX653_17510: DUF4118 domain-containing protein [K07646; EC 2.7.13.3]
kdpE (PX653_17505): two-component system response regulator KdpE [K07667]
kdpA (PX653_17525): potassium-transporting ATPase subunit KdpA [K01546]
kdpB (PX653_17520): potassium-transporting ATPase subunit KdpB [K01547; EC 7.2.2.6]
kdpC (PX653_17515): potassium-transporting ATPase subunit KdpC [K01548]
PX653_00225: sensor histidine kinase N-terminal domain-containing protein [K07649; EC 2.7.13.3]
PX653_00230: response regulator [K07774]
PX653_16070: COX15/CtaA family protein [K02259; EC 1.17.99.9]
dnaA (PX653_23185): chromosomal replication initiator protein DnaA [K02313]
PX653_22085: M15 family metallopeptidase [K08641; EC 3.4.13.22]
PX653_01375: CoA ester lyase [K01644; EC 4.1.3.34]
PX653_13240: UDP-glucose/GDP-mannose dehydrogenase family protein [K00066; EC 1.1.1.132]
PX653_16550: ATP-binding cassette domain-containing protein [K09697; EC 7.2.2.4]
PX653_16555: ABC transporter permease subunit [K09696]
PX653_06340: type IV pili methyl-accepting chemotaxis transducer N-terminal domain-containing protein [K07673; EC 2.7.13.3]
PX653_06345: response regulator [K07684]
PX653_21640: response regulator transcription factor [K07684]
PX653_00135: histidine kinase [K07675; EC 2.7.13.3]
PX653_01220: sensor histidine kinase [K07675; EC 2.7.13.3]
PX653_00130: response regulator transcription factor [K07689]
PX653_01215: response regulator transcription factor [K07689]
PX653_18495: beta-lactamase [K01467; EC 3.5.2.6]
PX653_24740: fatty acid desaturase [K10255; EC 1.14.19.23, 1.14.19.45]
PX653_21650: Flp family type IVb pilin [K02651]
PX653_23300: Flp family type IVb pilin [K02651]
cpaB (PX653_21665): Flp pilus assembly protein CpaB [K02279]
cpaB (PX653_23315): Flp pilus assembly protein CpaB [K02279]
PX653_21670: type II and III secretion system protein family protein [K02280]
PX653_23320: type II and III secretion system protein family protein [K02280]
PX653_21680: AAA family ATPase [K02282]
PX653_23345: AAA family ATPase [K02282]
PX653_21685: CpaF family protein [K02283; EC 7.4.2.8]
PX653_23350: CpaF family protein [K02283; EC 7.4.2.8]
PX653_21690: type II secretion system F family protein [K12510]
PX653_23355: type II secretion system F family protein [K12510]
PX653_21695: type II secretion system F family protein [K12511]
PX653_23360: type II secretion system F family protein [K12511]
PX653_05165: [protein-PII] uridylyltransferase [K00990; EC 2.7.7.59]
PX653_11535: P-II family nitrogen regulator [K04751]
glnL (PX653_14945): nitrogen regulation protein NR(II) [K07708; EC 2.7.13.3]
ntrC (PX653_14940): nitrogen regulation protein NR(I) [K07712]
PX653_18825: glutamine synthetase family protein [K01915; EC 6.3.1.2]
PX653_16685: ATP-binding protein [K13598; EC 2.7.13.3]
PX653_16680: response regulator [K13599]
PX653_20760: acetyl-CoA C-acetyltransferase [K00626; EC 2.3.1.9]
PX653_22200: acetyl-CoA C-acetyltransferase [K00626; EC 2.3.1.9]
PX653_24760: thiolase family protein [K00626; EC 2.3.1.9]
PX653_07810: sigma-54 dependent transcriptional regulator [K10126]
PX653_04815: dicarboxylate/amino acid:cation symporter [K11103]
PX653_17390: ATP-binding protein [K02668; EC 2.7.13.3]
PX653_17385: sigma-54 dependent transcriptional regulator [K02667]
PX653_24695: RNA polymerase factor sigma-54 [K03092]
PX653_18510: prepilin-type N-terminal cleavage/methylation domain-containing protein [K02650]
PX653_01200: ATP-binding protein [K07711; EC 2.7.13.3]
PX653_01190: sigma 54-interacting transcriptional regulator [K07715]
PX653_00355: protein-glutamate O-methyltransferase CheR [K00575; EC 2.1.1.80]
PX653_03020: chemotaxis protein CheR [K00575; EC 2.1.1.80]
PX653_04320: chemotaxis protein [K00575; EC 2.1.1.80]
PX653_23070: protein-glutamate O-methyltransferase CheR [K00575; EC 2.1.1.80]
PX653_00320: methyl-accepting chemotaxis protein [K03406]
PX653_00340: methyl-accepting chemotaxis protein [K03406]
PX653_00345: methyl-accepting chemotaxis protein [K03406]
PX653_01900: methyl-accepting chemotaxis protein [K03406]
PX653_03015: methyl-accepting chemotaxis protein [K03406]
PX653_04310: Cache 3/Cache 2 fusion domain-containing protein [K03406]
PX653_06455: methyl-accepting chemotaxis protein [K03406]
PX653_06460: methyl-accepting chemotaxis protein [K03406]
PX653_07690: methyl-accepting chemotaxis protein [K03406]
PX653_10180: methyl-accepting chemotaxis protein [K03406]
PX653_13600: methyl-accepting chemotaxis protein [K03406]
PX653_14470: methyl-accepting chemotaxis protein [K03406]
PX653_14640: methyl-accepting chemotaxis protein [K03406]
PX653_15695: methyl-accepting chemotaxis protein [K03406]
PX653_15900: methyl-accepting chemotaxis protein [K03406]
PX653_16610: methyl-accepting chemotaxis protein [K03406]
PX653_22625: methyl-accepting chemotaxis protein [K03406]
PX653_23095: methyl-accepting chemotaxis protein [K03406]
PX653_26590: methyl-accepting chemotaxis protein [K03406]
PX653_27010: methyl-accepting chemotaxis protein [K03406]
PX653_27235: methyl-accepting chemotaxis protein [K03406]
PX653_27500: methyl-accepting chemotaxis protein [K03406]
PX653_21865: methyl-accepting chemotaxis protein [K03776]
PX653_00350: chemotaxis protein CheW [K03408]
PX653_02700: chemotaxis protein CheW [K03408]
PX653_03010: chemotaxis protein CheW [K03408]
PX653_09640: chemotaxis protein CheW [K03408]
PX653_23825: chemotaxis protein CheW [K03408]
PX653_00335: chemotaxis protein CheA [K03407; EC 2.7.13.3]
PX653_00910: chemotaxis protein CheA [K03407; EC 2.7.13.3]
cheA (PX653_03005): chemotaxis protein CheA [K03407; EC 2.7.13.3]
PX653_00325: response regulator [K03413]
PX653_00380: response regulator [K03413]
PX653_03000: response regulator [K03413]
cheY (PX653_03035): chemotaxis response regulator CheY [K03413]
PX653_13405: response regulator [K03413]
PX653_19655: response regulator [K03413]
PX653_00360: chemotaxis response regulator protein-glutamate methylesterase [K03412; EC 3.1.1.61, 3.5.1.44]
PX653_03030: chemotaxis response regulator protein-glutamate methylesterase [K03412; EC 3.1.1.61, 3.5.1.44]
PX653_04090: chemotaxis protein CheB [K03412; EC 3.1.1.61, 3.5.1.44]
PX653_23075: chemotaxis protein CheB [K03412; EC 3.1.1.61, 3.5.1.44]
PX653_03980: chemotaxis protein [K03415]
PX653_17175: methyl-accepting chemotaxis protein [K02660]
PX653_17180: chemotaxis protein CheW [K02659]
PX653_17170: Hpt domain-containing protein [K06596]
PX653_17190: response regulator [K02657]
PX653_17185: response regulator [K02658]
PX653_12730: tetratricopeptide repeat protein [K13486]
PX653_12720: methyl-accepting chemotaxis protein [K13487]
PX653_12725: chemotaxis protein CheW [K13488]
PX653_12735: chemotaxis protein CheW [K13489]
PX653_12740: hybrid sensor histidine kinase/response regulator [K13490]
cheB (PX653_12745): chemotaxis-specific protein-glutamate methyltransferase CheB [K13491; EC 3.1.1.61]
PX653_12750: diguanylate cyclase [K11444; EC 2.7.7.65]
PX653_02935: ATP-binding protein [K11354; EC 2.7.13.3]
PX653_27900: HAMP domain-containing sensor histidine kinase [K10916; EC 2.7.13.3, 3.1.3.-]
PX653_25885: PAS domain S-box protein [K11711; EC 2.7.13.3]
PX653_25880: response regulator [K11712]
PX653_17725: TRAP transporter substrate-binding protein [K11688]
PX653_17760: TRAP transporter substrate-binding protein [K11688]
PX653_25890: TRAP transporter substrate-binding protein [K11688]
PX653_17620: TRAP transporter small permease subunit [K11689]
PX653_25895: TRAP transporter small permease [K11689]
PX653_17625: TRAP transporter large permease subunit [K11690]
PX653_25900: TRAP transporter large permease subunit [K11690]
PX653_19000: 4Fe-4S dicluster domain-containing protein [K08358]
PX653_07805: ATP-binding protein [K17060; EC 2.7.13.3]
PX653_20060: amino acid ABC transporter ATP-binding protein [K10004; EC 7.4.2.1]
PX653_20970: Crp/Fnr family transcriptional regulator [K10914]
PX653_26655: Crp/Fnr family transcriptional regulator [K10914]
PX653_06505: ATP-binding protein [K15011; EC 2.7.13.3]
PX653_06510: response regulator transcription factor [K15012]
petA (PX653_23415): ubiquinol-cytochrome c reductase iron-sulfur subunit [K00411; EC 7.1.1.8]
PX653_23425: cytochrome c1 [K00413]
PX653_08295: cytochrome c family protein [K08738]
PX653_15525: c-type cytochrome [K08738]
PX653_17820: cache domain-containing protein [K08738]
PX653_27340: c-type cytochrome [K08738]
ccoN (PX653_21840): cytochrome-c oxidase, cbb3-type subunit I [K00404; EC 7.1.1.9]
ccoO (PX653_21835): cytochrome-c oxidase, cbb3-type subunit II [K00405]
PX653_21830: cbb3-type cytochrome c oxidase subunit 3 [K00407]
ccoP (PX653_21825): cytochrome-c oxidase, cbb3-type subunit III [K00406]
PX653_11440: cytochrome ubiquinol oxidase subunit I [K00425; EC 7.1.1.7]
cydB (PX653_11435): cytochrome d ubiquinol oxidase subunit II [K00426; EC 7.1.1.7]
PX653_19040: TolC family outer membrane protein [K12340]
PX653_06730: ATP-binding protein [K19621; EC 2.7.13.3]
epsE (PX653_13325): polysaccharide export protein EpsE [K01991]
PX653_20465: polysaccharide export protein [K01991]
wecB (PX653_20435): UDP-N-acetylglucosamine 2-epimerase (non-hydrolyzing) [K01791; EC 5.1.3.14]
PX653_25780: pectinesterase family protein [K01051; EC 3.1.1.11]
PX653_00390: glycoside hydrolase family 5 protein [K01179; EC 3.2.1.4]
PX653_06385: acyl-homoserine-lactone synthase [K13061; EC 2.3.1.184]
PX653_10210: sigma-70 family RNA polymerase sigma factor [K23514]
flgM (PX653_04570): flagellar biosynthesis anti-sigma factor FlgM [K02398]
flgM (PX653_28100): flagellar biosynthesis anti-sigma factor FlgM [K02398]
